Regulon: C.cajan_25007 targets
Species: Cajanus cajan
Database: PlantRegMap
Method: promoter scan with the factor's binding motif, no further support

Genes with the motif in their promoter (149):
C.cajan_00083, C.cajan_00357, C.cajan_00897, C.cajan_01565, C.cajan_01675, C.cajan_01691, C.cajan_02178, C.cajan_02718, C.cajan_03144, C.cajan_03186, C.cajan_03263, C.cajan_03693, C.cajan_03788, C.cajan_04213, C.cajan_04830, C.cajan_05364, C.cajan_05463, C.cajan_05511, C.cajan_05620, C.cajan_05983, C.cajan_06336, C.cajan_06513, C.cajan_06775, C.cajan_06948, C.cajan_07412,
C.cajan_07570, C.cajan_07667, C.cajan_07745, C.cajan_07861, C.cajan_08218, C.cajan_09177, C.cajan_09348, C.cajan_09502, C.cajan_09520, C.cajan_09559, C.cajan_09612, C.cajan_09878, C.cajan_10245, C.cajan_10372, C.cajan_10490, C.cajan_10825, C.cajan_10938, C.cajan_10992, C.cajan_11566, C.cajan_12072, C.cajan_12078, C.cajan_13552, C.cajan_13822, C.cajan_13953, C.cajan_14006,
C.cajan_14459, C.cajan_15638, C.cajan_15879, C.cajan_16135, C.cajan_16226, C.cajan_16460, C.cajan_16512, C.cajan_16710, C.cajan_17144, C.cajan_17369, C.cajan_17620, C.cajan_18106, C.cajan_18263, C.cajan_18401, C.cajan_18450, C.cajan_18590, C.cajan_18719, C.cajan_18734, C.cajan_19091, C.cajan_19141, C.cajan_19343, C.cajan_19380, C.cajan_19433, C.cajan_19506, C.cajan_19530,
C.cajan_20311, C.cajan_20394, C.cajan_20775, C.cajan_20847, C.cajan_21262, C.cajan_21576, C.cajan_21633, C.cajan_21852, C.cajan_22448, C.cajan_22449, C.cajan_22652, C.cajan_22934, C.cajan_23282, C.cajan_23636, C.cajan_23929, C.cajan_25203, C.cajan_26894, C.cajan_27228, C.cajan_27472, C.cajan_28302, C.cajan_28480, C.cajan_28617, C.cajan_28854, C.cajan_28937, C.cajan_28944,
C.cajan_29142, C.cajan_29151, C.cajan_30719, C.cajan_30749, C.cajan_31002, C.cajan_31540, C.cajan_31886, C.cajan_31981, C.cajan_32323, C.cajan_32455, C.cajan_33136, C.cajan_33595, C.cajan_33602, C.cajan_34074, C.cajan_34105, C.cajan_34434, C.cajan_34769, C.cajan_34853, C.cajan_34900, C.cajan_35165, C.cajan_36460, C.cajan_36764, C.cajan_37088, C.cajan_37095, C.cajan_37099,
C.cajan_37462, C.cajan_37957, C.cajan_37975, C.cajan_38079, C.cajan_38430, C.cajan_38590, C.cajan_38683, C.cajan_41662, C.cajan_41935, C.cajan_41936, C.cajan_42004, C.cajan_42380, C.cajan_43014, C.cajan_43449, C.cajan_43653, C.cajan_43746, C.cajan_44085, C.cajan_44301, C.cajan_44885, C.cajan_45589, C.cajan_46048, C.cajan_47458, C.cajan_48170, C.cajan_48674
